One subsystem of EMBL GEMs Nitrococcus mobilis Nb 231, a genome-scale metabolic model of Nitrococcus mobilis Nb 231: 8 reactions and 6 genes.
The model file names no subsystems; reactions are grouped by the subsystem or pathway that their identifiers have in BiGG, VMH, KEGG or MetaCyc, so a group may be only a fragment of its pathway.

- Glycolaldehyde + H2O + NAD+ => Glycolate + 2 H+ + NADH in the cytosol. Glycolaldehyde dehydrogenase (EC 1.2.1.21), encoded by WP_005004742.1.
- 5,10-Methylenetetrahydrofolate + NADP+ <=> 5,10-Methenyltetrahydrofolate + NADPH in the cytosol. Methylenetetrahydrofolate dehydrogenase (NADP) (EC 1.5.1.5), encoded by WP_005004529.1.
- H2O + 5,10-Methenyltetrahydrofolate <=> 10-Formyltetrahydrofolate + H+ in the cytosol. Methenyltetrahydrofolate cyclohydrolase (EC 3.5.4.9), encoded by WP_005004529.1.
- 10-Formyltetrahydrofolate + H2O => Formate + H+ + 5,6,7,8-Tetrahydrofolate in the cytosol. Formyltetrahydrofolate deformylase (EC 3.5.1.10), encoded by WP_040663718.1.
- H2O + 5,10-Methenyltetrahydrofolate => 5-Formyltetrahydrofolate + H+ in the cytosol. Tetrahydrofolate aminomethyltransferase (EC 2.1.2.10), encoded by WP_005002150.1.
- 5-Formyltetrahydrofolate + H+ => H2O + 5,10-Methenyltetrahydrofolate in the cytosol. Aminomethyltransferase (EC 2.1.2.10), encoded by WP_005003357.1.
- 7,8-Dihydrofolate + NADP+ <=> NADPH + Folate in the cytosol. Dihydrofolate reductase, encoded by WP_040662349.1.
- NADPH + Folate => 7,8-Dihydrofolate + NADP+ in the cytosol. Folate reductase (EC 1.5.1.3), encoded by WP_040662349.1.

Genes: WP_040662349.1, WP_005003357.1, WP_040663718.1, WP_005004742.1, WP_005004529.1, WP_005002150.1

Subsystem: Folate Metabolism